EMBL GEMs Hyalangium minutum DSM 14724: Arginine and proline metabolism
Organism: Hyalangium minutum DSM 14724
42 reactions and 38 genes.
The model file names no subsystems; reactions are grouped by the subsystem or pathway that their identifiers have in BiGG, VMH, KEGG or MetaCyc, so a group may be only a fragment of its pathway.

1. Acetylornithine deacetylase, EC 3.5.1.16
   N2-Acetyl-L-ornithine + H2O => Acetate + Ornithine  (cytosol)
   Genes: WP_044181398.1 or WP_044183395.1 or WP_044192690.1

2. Ornithine carbamoyltransferase, EC 2.1.3.3
   Carbamoyl phosphate + Ornithine <=> L-Citrulline + H+ + Phosphate  (cytosol)
   Genes: WP_044181390.1

3. Argininosuccinate synthase, EC 6.3.4.5
   L-Aspartate + ATP + L-Citrulline => AMP + N(omega)-(L-Arginino)succinate + H+ + Diphosphate  (cytosol)
   Genes: WP_044181403.1

4. Argininosuccinate lyase, EC 4.3.2.1
   N(omega)-(L-Arginino)succinate <=> L-Arginine + Fumarate  (cytosol)
   Genes: WP_044181401.1

5. Arginine decarboxylase, EC 4.1.1.19
   L-Arginine + H+ => Agmatine + CO2  (cytosol)
   Genes: WP_044193753.1

6. Agmatinase, EC 3.5.3.11
   Agmatine + H2O => Putrescine + Urea  (cytosol)
   Genes: WP_044186502.1

7. Putrescine Transaminase, EC 2.6.1.82
   2-Oxoglutarate + Putrescine => 4-Aminobutanal + L-Glutamate  (cytosol)
   Genes: WP_044189726.1

8. Aminobutyraldehyde dehydrogenase, EC 1.2.1.3
   4-Aminobutanal + H2O + Nicotinamide adenine dinucleotide => 4-Aminobutanoate + 2 H+ + Nicotinamide adenine dinucleotide - reduced  (cytosol)
   Genes: WP_044188259.1 or WP_044193788.1 or WP_044195637.1

9. 4-aminobutyrate transaminase, EC 2.6.1.19
   4-Aminobutanoate + 2-Oxoglutarate => L-Glutamate + Succinic semialdehyde  (cytosol)
   Genes: WP_044189906.1 or WP_044193789.1

10. N-acetylglutamate synthase, EC 2.3.1.1
   Acetyl-CoA + L-Glutamate => N-Acetyl-L-glutamate + Coenzyme A + H+  (cytosol)

11. Acetylglutamate kinase, EC 2.7.2.8
   N-Acetyl-L-glutamate + ATP => N-Acetyl-L-glutamyl 5-phosphate + ADP  (cytosol)
   Genes: WP_044188170.1

12. N-acetyl-g-glutamyl-phosphate reductase, EC 1.2.1.38
   N-Acetyl-L-glutamate 5-semialdehyde + Nicotinamide adenine dinucleotide phosphate + Phosphate <=> N-Acetyl-L-glutamyl 5-phosphate + H+ + Nicotinamide adenine dinucleotide phosphate - reduced  (cytosol)
   Genes: WP_044187911.1

13. Acetylornithine transaminase, EC 2.6.1.11
   N2-Acetyl-L-ornithine + 2-Oxoglutarate <=> N-Acetyl-L-glutamate 5-semialdehyde + L-Glutamate  (cytosol)
   Genes: WP_083969168.1

14. N-acetylornithine deacetylase
   N-Acetyl-L-glutamate 5-semialdehyde + H2O => Acetate + L-Glutamate 5-semialdehyde  (cytosol)
   Genes: WP_044181398.1 or WP_044183395.1 or WP_044192690.1

15. L-glutamate 5-semialdehyde dehydratase (spontaneous)
   L-Glutamate 5-semialdehyde => 1-Pyrroline-5-carboxylate + H+ + H2O  (cytosol)
   Genes: none (spontaneous)

16. 1-pyrroline-5-carboxylate dehydrogenase, EC 1.5.1.12
   1-Pyrroline-5-carboxylate + 2 H2O + Nicotinamide adenine dinucleotide => L-Glutamate + H+ + Nicotinamide adenine dinucleotide - reduced  (cytosol)
   Genes: WP_044196623.1

17. Glutamate 5-kinase, EC 2.7.2.11
   ATP + L-Glutamate => ADP + L-Glutamate 5-phosphate  (cytosol)
   Genes: WP_044198404.1

18. Glutamate-5-semialdehyde dehydrogenase, EC 1.2.1.41
   L-Glutamate 5-phosphate + H+ + Nicotinamide adenine dinucleotide phosphate - reduced => L-Glutamate 5-semialdehyde + Nicotinamide adenine dinucleotide phosphate + Phosphate  (cytosol)
   Genes: WP_044193156.1

19. 2-keto-4-methylthiobutyrate transamination, EC 2.6.1.5, 2.6.1.57
   L-Glutamate + 2-keto-4-methylthiobutyrate => 2-Oxoglutarate + L-Methionine  (cytosol)
   Genes: WP_044183652.1

20. Ornithine transaminase, EC 2.6.1.13
   2-Oxoglutarate + Ornithine => L-Glutamate + L-Glutamate 5-semialdehyde  (cytosol)
   Genes: WP_044189726.1

21. Succinylornithine transaminase, EC 2.6.1.81
   2-Oxoglutarate + N2-Succinyl-L-ornithine => L-Glutamate + N2-Succinyl-L-glutamate 5-semialdehyde  (cytosol)
   Genes: WP_044183594.1 or WP_083969168.1

22. Succinylglutamic semialdehyde dehydrogenase, EC 1.2.1.71
   H2O + Nicotinamide adenine dinucleotide + N2-Succinyl-L-glutamate 5-semialdehyde => 2 H+ + Nicotinamide adenine dinucleotide - reduced + N2-Succinyl-L-glutamate  (cytosol)

23. Succinylglutamate desuccinylase, EC 3.5.1.96
   H2O + N2-Succinyl-L-glutamate => L-Glutamate + Succinate  (cytosol)

24. Pyrroline-5-carboxylate reductase, EC 1.5.1.2
   1-Pyrroline-5-carboxylate + 2 H+ + Nicotinamide adenine dinucleotide phosphate - reduced => Nicotinamide adenine dinucleotide phosphate + L-Proline  (cytosol)
   Genes: WP_044186040.1

25. Pyrroline-5-carboxylate reductase(nadh), EC 1.5.99.8
   1-Pyrroline-5-carboxylate + 2 H+ + Nicotinamide adenine dinucleotide - reduced => Nicotinamide adenine dinucleotide + L-Proline  (cytosol)
   Genes: WP_044186040.1

26. Succinate-semialdehyde dehydrogenase (NAD), EC 1.2.1.24
   H2O + Nicotinamide adenine dinucleotide + Succinic semialdehyde => 2 H+ + Nicotinamide adenine dinucleotide - reduced + Succinate  (cytosol)
   Genes: WP_044197229.1

27. Succinate-semialdehyde dehydrogenase (NADP), EC 1.2.1.79
   H2O + Nicotinamide adenine dinucleotide phosphate + Succinic semialdehyde => 2 H+ + Nicotinamide adenine dinucleotide phosphate - reduced + Succinate  (cytosol)
   Genes: WP_044188277.1 or WP_044197229.1

28. Spermidine synthase, EC 2.5.1.16
   S-Adenosylmethioninamine + Putrescine => 5-Methylthioadenosine + H+ + Spermidine  (cytosol)
   Genes: WP_044181472.1 or WP_044193234.1

29. Methylthioadenosine nucleosidase, EC 3.2.2.9
   5-Methylthioadenosine + H2O => 5-Methylthio-D-ribose + Adenine  (cytosol)
   Genes: WP_052420177.1

30. 5  methylthioadenosine phosphorylase, EC 2.4.2.28
   5-Methylthioadenosine + Phosphate => Adenine + 5-Methylthio-5-deoxy-D-ribose 1-phosphate  (cytosol)
   Genes: WP_044187963.1

31. 5-methylthioribose-1-phosphate isomerase, EC 5.3.1.23
   5-Methylthio-5-deoxy-D-ribose 1-phosphate <=> 5-Methylthio-5-deoxy-D-ribulose 1-phosphate  (cytosol)
   Genes: WP_044187960.1

32. 5-Methylthio-5-deoxy-D-ribulose 1-phosphate dehydratase, EC 4.2.1.109
   5-Methylthio-5-deoxy-D-ribulose 1-phosphate => H2O + 2,3-diketo-5-methylthio-1-phosphopentane  (cytosol)
   Genes: WP_052420508.1

33. 2,3-diketo-5-methylthio-1-phosphopentane degradation reaction
   3 H2O + 2 Nicotinamide adenine dinucleotide + 2,3-diketo-5-methylthio-1-phosphopentane => Formate + 4 H+ + 2 Nicotinamide adenine dinucleotide - reduced + Phosphate + 2-keto-4-methylthiobutyrate  (cytosol)

34. L Arginine pyruvate transaminase, EC 2.6.1.84
   L-Arginine + Pyruvate <=> L-Alanine + 2-Oxoarginine  (cytosol)
   Genes: WP_044190683.1

35. Oxoarginine decarboxylase, EC 4.1.1.75
   H+ + 2-Oxoarginine => CO2 + 4-Guanidinobutanal  (cytosol)

36. 4 Guanidinobutanoate, EC 1.2.1.54
   H2O + Nicotinamide adenine dinucleotide + 4-Guanidinobutanal => 2 H+ + Nicotinamide adenine dinucleotide - reduced + 4 Guanidinobutanoate  (cytosol)
   Genes: WP_044195637.1

37. 4-Guanidinobutanoate amidinohydrolase, EC 3.5.3.7
   H2O + 4 Guanidinobutanoate => 4-Aminobutanoate + Urea  (cytosol)

38. Arginine succinyltransferase, EC 2.3.1.109
   L-Arginine + Succinyl-CoA => Coenzyme A + H+ + N2-Succinyl-L-arginine  (cytosol)
   Genes: WP_044187833.1

39. Succinylarginine dihydrolase, EC 3.5.3.23
   2 H+ + 2 H2O + N2-Succinyl-L-arginine => CO2 + 2 Ammonium + N2-Succinyl-L-ornithine  (cytosol)
   Genes: WP_044183594.1 or WP_083969168.1

40. Ornithine cyclodeaminase, EC 4.3.1.12
   Ornithine => Ammonium + L-Proline  (cytosol)
   Genes: WP_044192668.1 or WP_044199863.1

41. Adenosylmethionine decarboxylase, EC 4.1.1.50
   S-Adenosyl-L-methionine + H+ => S-Adenosylmethioninamine + CO2  (cytosol)
   Genes: WP_083968782.1

42. Carbamoyl-phosphate synthase (glutamine-hydrolysing), EC 6.3.5.5
   2 ATP + L-Glutamine + H2O + Bicarbonate => 2 ADP + Carbamoyl phosphate + L-Glutamate + 2 H+ + Phosphate  (cytosol)
   Genes: WP_044185379.1 or (WP_044184452.1 and WP_044185379.1)

Genes: WP_044189906.1, WP_044193789.1, WP_044188259.1, WP_044193788.1, WP_044195637.1, WP_044188170.1, WP_044181398.1, WP_044183395.1, WP_044192690.1, WP_083969168.1, WP_083968782.1, WP_044186502.1, WP_044187911.1, WP_044193753.1, WP_044181401.1, WP_044181403.1, WP_044190683.1, WP_044187833.1, WP_044185379.1, WP_044184452.1, WP_044193156.1, WP_044198404.1, WP_052420508.1, WP_052420177.1, WP_044187963.1, WP_044187960.1, WP_044181390.1, WP_044192668.1, WP_044199863.1, WP_044189726.1, WP_044196623.1, WP_044186040.1, WP_044183594.1, WP_044181472.1, WP_044193234.1, WP_044197229.1, WP_044188277.1, WP_044183652.1